Pathway: Monobactam biosynthesis - Gordonia amarae
KEGG pathway gam00261
Organism: Gordonia amarae (Prokaryotes > Bacteria > Actinomycetota > Gordonia)
The steps and any description are KEGG's general ones. This genome's genes are matched to them by orthology.
Only part of this genome's gene assignments is listed here.
Class: Metabolism > Biosynthesis of other secondary metabolites

Monobactams are beta-lactam antibiotics containing a monocyclic beta-lactam nucleus, which is structurally different from penicillin and cephalosporin core structures with another fused ring. This diagram shows biosynthesis of nocardicin A, a naturally occurring monobactam, via the pentapeptide formed by condensation of L-4-hydroxyphenylglycine (L-pHPG), L-arginine and L-serine. Other naturally occurring monobactams are also shown but the biosynthetic pathway is not yet fully characterized. Sulfazecin and other 3-aminomonobactamic acid derivatives are derived from serine or threonine, and tabtoxinine-beta-lactam is a phytotoxin. Aztreonam, a synthetic monobactam originally isolated as SQ 26,180 from Chromobacterium violaceum, is the first clinically used monobactam.

## Reactions
* L-4-Hydroxyphenylglycine + L-Arginine + L-Serine => Nocardicin G. 5 ATP + 3 L-4-Hydroxyphenylglycine + L-Arginine + L-Serine + H2O <=> 5 AMP + 5 Diphosphate + Nocardicin G + L-4-Hydroxyphenylglycyl-L-arginine (R10880). Catalysed by MbtH protein: GII34_17865.
* L-Aspartate => 4-Phospho-L-aspartate. ATP + L-Aspartate <=> ADP + 4-Phospho-L-aspartate (R00480, EC 2.7.2.4). Catalysed by aspartate kinase: GII34_21170.
* Sulfate => Adenylyl sulfate. ATP + Sulfate <=> Diphosphate + Adenylyl sulfate (R00529, EC 2.7.7.4). Catalysed by bifunctional enzyme CysN/CysC: cysC (GII34_06850), cysC (GII34_21105), cysC (GII34_22155); sulfate adenylyltransferase subunit 1: GII34_15155; sulfate adenylyltransferase subunit 2: cysD (GII34_06845), cysD (GII34_15150), cysD (GII34_21100), cysD (GII34_22150).
* Pyruvate + L-Aspartate 4-semialdehyde => (2S,4S)-4-Hydroxy-2,3,4,5-tetrahydrodipicolinate. L-Aspartate 4-semialdehyde + Pyruvate <=> (2S,4S)-4-Hydroxy-2,3,4,5-tetrahydrodipicolinate + H2O (R10147, EC 4.3.3.7). Catalysed by 4-hydroxy-tetrahydrodipicolinate synthase: dapA (GII34_10160), dapA (GII34_12520).
* (2S,4S)-4-Hydroxy-2,3,4,5-tetrahydrodipicolinate => 2,3,4,5-Tetrahydrodipicolinate. 2,3,4,5-Tetrahydrodipicolinate + NAD+ + H2O <=> (2S,4S)-4-Hydroxy-2,3,4,5-tetrahydrodipicolinate + NADH + H+ (R04198, EC 1.17.1.8). Catalysed by 4-hydroxy-tetrahydrodipicolinate reductase: GII34_03580, GII34_10095.
* (2S,4S)-4-Hydroxy-2,3,4,5-tetrahydrodipicolinate => 2,3,4,5-Tetrahydrodipicolinate. 2,3,4,5-Tetrahydrodipicolinate + NADP+ + H2O <=> (2S,4S)-4-Hydroxy-2,3,4,5-tetrahydrodipicolinate + NADPH + H+ (R04199, EC 1.17.1.8). Catalysed by 4-hydroxy-tetrahydrodipicolinate reductase: GII34_03580, GII34_10095.

## Other genes on the map
* GII34_21165: aspartate-semialdehyde dehydrogenase [K00133; EC 1.2.1.11]
